L-valine biosynthesis in Actinokineospora cianjurensis

Class: Amino-acid biosynthesis. Proteins placed by automatic annotation (unreviewed entries).

Sub-pathway: L-valine from pyruvate
Step 1 of 4: acetolactate synthase (EC 2.2.1.6). Genes: CLV68_4918 (A0A421B001), CLV68_4919 (A0A421B083)
  2 pyruvate + H(+) = (2S)-2-acetolactate + CO2 [RHEA:25249]
Step 2 of 4: ketol-acid reductoisomerase (NADP(+)) (EC 1.1.1.86); ketol-acid reductoisomerase [NAD(P)(+)] (EC 1.1.1.383). Genes: ilvC (CLV68_4920, A0A421B032)
  (2R)-2,3-dihydroxy-3-methylbutanoate + NADP(+) = (2S)-2-acetolactate + NADPH + H(+) [RHEA:22068]
  (2R,3R)-2,3-dihydroxy-3-methylpentanoate + NADP(+) = (S)-2-ethyl-2-hydroxy-3-oxobutanoate + NADPH + H(+) [RHEA:13493]
Step 3 of 4: dihydroxy-acid dehydratase (EC 4.2.1.9). Genes: ilvD (CLV68_4916, A0A421B073)
  (2R,3R)-2,3-dihydroxy-3-methylpentanoate = (S)-3-methyl-2-oxopentanoate + H2O [RHEA:27694]
  (2R)-2,3-dihydroxy-3-methylbutanoate = 3-methyl-2-oxobutanoate + H2O [RHEA:24809]
Step 4 of 4: branched-chain-amino-acid transaminase (EC 2.6.1.42). Genes: CLV68_4828 (A0A421AZR2), CLV68_4075 (A0A421B0S8), CLV68_3288 (A0A421B3E2)
  L-leucine + 2-oxoglutarate = 4-methyl-2-oxopentanoate + L-glutamate [RHEA:18321]
  L-valine + 2-oxoglutarate = 3-methyl-2-oxobutanoate + L-glutamate [RHEA:24813]
  L-isoleucine + 2-oxoglutarate = (S)-3-methyl-2-oxopentanoate + L-glutamate [RHEA:24801]
